MapMan bin: Protein biosynthesis > translation elongation > eEF2 mRNA-translocation factor activity > regulatory eEF2 diphthamide-modification > diphthamide synthetase (DPH6)
Species: Physcomitrium patens
Database: MapMan bin assignment (PLAZA 5.0)
Identifier: 17.5.2.2.6
Parent bin: Protein biosynthesis > translation elongation > eEF2 mRNA-translocation factor activity > regulatory eEF2 diphthamide-modification

Genes assigned to this bin (1):
- LOC112288731 (diphthine--ammonia ligase)
